maker-scaffold02698-augustus-gene-0.21 targets
Castanea mollissima, PlantRegMap

Genes with the motif in their promoter (1243):
augustus_masked-scaffold00111-abinit-gene-1.1, augustus_masked-scaffold00118-abinit-gene-1.2, augustus_masked-scaffold00195-abinit-gene-1.8, augustus_masked-scaffold00257-abinit-gene-0.0, augustus_masked-scaffold00395-abinit-gene-1.5, augustus_masked-scaffold00403-abinit-gene-0.0, augustus_masked-scaffold00416-abinit-gene-1.9, augustus_masked-scaffold00431-abinit-gene-0.11, augustus_masked-scaffold00489-abinit-gene-0.8, augustus_masked-scaffold00494-abinit-gene-0.12, augustus_masked-scaffold00527-abinit-gene-0.1, augustus_masked-scaffold00563-abinit-gene-1.1, augustus_masked-scaffold00664-abinit-gene-0.9, augustus_masked-scaffold00673-abinit-gene-0.10, augustus_masked-scaffold00879-abinit-gene-0.8, augustus_masked-scaffold00993-abinit-gene-0.4, augustus_masked-scaffold01052-abinit-gene-0.0, augustus_masked-scaffold01076-abinit-gene-0.6, augustus_masked-scaffold01201-abinit-gene-0.9, augustus_masked-scaffold01233-abinit-gene-0.6, augustus_masked-scaffold01343-abinit-gene-0.4, augustus_masked-scaffold01355-abinit-gene-0.0, augustus_masked-scaffold01444-abinit-gene-0.9, augustus_masked-scaffold01551-abinit-gene-0.12, augustus_masked-scaffold01555-abinit-gene-0.1,
augustus_masked-scaffold01620-abinit-gene-0.8, augustus_masked-scaffold01730-abinit-gene-0.13, augustus_masked-scaffold01813-abinit-gene-0.0, augustus_masked-scaffold01833-abinit-gene-0.1, augustus_masked-scaffold01857-abinit-gene-0.2, augustus_masked-scaffold02370-abinit-gene-0.10, augustus_masked-scaffold02399-abinit-gene-0.4, augustus_masked-scaffold02654-abinit-gene-0.9, augustus_masked-scaffold03069-abinit-gene-0.2, augustus_masked-scaffold03111-abinit-gene-0.4, augustus_masked-scaffold03202-abinit-gene-0.8, augustus_masked-scaffold03313-abinit-gene-0.0, augustus_masked-scaffold03313-abinit-gene-0.4, augustus_masked-scaffold03401-abinit-gene-0.8, augustus_masked-scaffold03442-abinit-gene-0.1, augustus_masked-scaffold03489-abinit-gene-0.1, augustus_masked-scaffold03570-abinit-gene-0.4, augustus_masked-scaffold03688-abinit-gene-0.4, augustus_masked-scaffold03715-abinit-gene-0.0, augustus_masked-scaffold03813-abinit-gene-0.5, augustus_masked-scaffold03900-abinit-gene-0.0, augustus_masked-scaffold03908-abinit-gene-0.7, augustus_masked-scaffold04021-abinit-gene-0.3, augustus_masked-scaffold04061-abinit-gene-0.3, augustus_masked-scaffold04080-abinit-gene-0.5,
augustus_masked-scaffold04092-abinit-gene-0.0, augustus_masked-scaffold04669-abinit-gene-0.8, augustus_masked-scaffold04766-abinit-gene-0.5, augustus_masked-scaffold05126-abinit-gene-0.4, augustus_masked-scaffold05131-abinit-gene-0.1, augustus_masked-scaffold05182-abinit-gene-0.9, augustus_masked-scaffold05973-abinit-gene-0.0, augustus_masked-scaffold06026-abinit-gene-0.0, augustus_masked-scaffold06593-abinit-gene-0.7, augustus_masked-scaffold06953-abinit-gene-0.4, augustus_masked-scaffold07020-abinit-gene-0.1, augustus_masked-scaffold07272-abinit-gene-0.4, augustus_masked-scaffold07479-abinit-gene-0.2, augustus_masked-scaffold07673-abinit-gene-0.2, augustus_masked-scaffold08353-abinit-gene-0.0, augustus_masked-scaffold08461-abinit-gene-0.2, augustus_masked-scaffold08733-abinit-gene-0.2, augustus_masked-scaffold08759-abinit-gene-0.2, augustus_masked-scaffold09514-abinit-gene-0.2, augustus_masked-scaffold11175-abinit-gene-0.1, augustus_masked-scaffold11234-abinit-gene-0.4, augustus_masked-scaffold11559-abinit-gene-0.0, augustus_masked-scaffold13146-abinit-gene-0.2, augustus_masked-scaffold13639-abinit-gene-0.0, augustus_masked-scaffold14421-abinit-gene-0.1,
augustus_masked-scaffold15873-abinit-gene-0.1, augustus_masked-scaffold15993-abinit-gene-0.0, augustus_masked-scaffold16923-abinit-gene-0.0, augustus_masked-scaffold17709-abinit-gene-0.1, augustus_masked-scaffold19697-abinit-gene-0.0, augustus_masked-scaffold20124-abinit-gene-0.2, augustus_masked-scaffold20734-abinit-gene-0.0, augustus_masked-scaffold22389-abinit-gene-0.0, augustus_masked-scaffold22782-abinit-gene-0.0, augustus_masked-scaffold22910-abinit-gene-0.0, augustus_masked-scaffold23485-abinit-gene-0.1, augustus_masked-scaffold24798-abinit-gene-0.0, augustus_masked-scaffold30658-abinit-gene-0.0, augustus_masked-scaffold30688-abinit-gene-0.0, augustus_masked-scaffold30969-abinit-gene-0.0, augustus_masked-scaffold32568-abinit-gene-0.0, augustus_masked-scaffold35667-abinit-gene-0.1, augustus_masked-scaffold35855-abinit-gene-0.2, augustus_masked-scaffold38063-abinit-gene-0.0, g10119, g10147, g10163, g10164, g10468, g10647,
g10705, g10712, g10754, g10912, g10995, g11, g11280, g11365, g11366, g11416, g11425, g1152, g11551, g11571, g11603, g11747, g11779, g1178, g1181, g11821, g11923, g12132, g12176, g12280, g12481,
g125, g12569, g12814, g12889, g1290, g12941, g13028, g13122, g13271, g13360, g13433, g13444, g13573, g13578, g13823, g14025, g1403, g14075, g14095, g14314, g1439, g14413, g14414, g14516, g14584,
g14594, g14618, g14621, g14720, g14750, g14829, g14905, g14926, g14946, g14962, g15021, g15050, g15190, g15512, g15549, g15620, g15799, g15865, g15953, g15975, g15985, g16031, g16459, g16571, g16784,
g16877, g17027, g17029, g17226, g17358, g17373, g17374, g1739, g17393, g17422, g17590, g17603, g17650, g17769, g17770, g17981, g18049, g18065, g18108, g18160, g18253, g18257, g18332, g18333, g18497,
g18619, g18871, g18949, g18978, g19125, g19151, g19156, g19162, g19193, g19215, g19297, g19329, g19481, g19606, g19737, g19780, g19781, g1980, g19885, g20003, g20128, g20146, g20172, g20173, g20200,
g20277, g20437, g20446, g20467, g20534, g20611, g2073, g20759, g2084, g20861, g20986, g20999, g21214, g21239, g21260, g21303, g21331, g21539, g21609, g21637, g21669, g21812, g21898, g21940, g22011,
g22057, g22329, g22359, g22400, g22488, g22711, g22767, g22775, g22808, g22842, g22843, g22886, g23051, g23053, g23082, g23098, g23100, g23191, g23202, g23257, g23258, g23291, g23360, g23479, g23500,
g23523, g23694, g23981, g24396, g24696, g24825, g24866, g24898, g24916, g24979, g2526, g25356, g25434, g2545, g2549, g25527, g25630, g25761, g26005, g2603, g26075, g26087, g26126, g26172, g26258,
g26289, g26291, g26406, g2642, g26491, g2675, g26777, g2683, g2702, g2712, g27127, g27196, g2720, g2721, g27220, g27264, g27323, g27340, g27508, g27549, g27624, g2764, g2767, g27751, g27794,
g27800, g27859, g27965, g28144, g28158, g28159, g28199, g28235, g28302, g28372, g28447, g28520, g2859, g28627, g28664, g28727, g28794, g28887, g28974, g29053, g29173, g29181, g29290, g29350, g29379,
g29562, g29568, g2957, g29650, g29980, g3000, g30134, g30247, g30271, g30405, g30451, g30477, g30600, g30646, g30657, g30670, g30723, g30856, g30882, g30896, g30903, g30923, g31009, g3102, g31101,
g31191, g31271, g31359, g31486, g31515, g31571, g31694, g31801, g31864, g31933, g31959, g31972, g31973, g31981, g32050, g3221, g32297, g32431, g32457, g32465, g32483, g32698, g32700, g32798, g32815,
g32826, g32883, g32969, g32983, g32984, g32987, g33007, g33036, g33079, g33131, g33258, g33420, g33512, g3356, g33580, g33588, g33651, g33683, g33771, g33791, g33827, g33851, g33887, g33917, g33923,
g33997, g34031, g34041, g34133, g34274, g34420, g34501, g34812, g34826, g35021, g35131, g35288, g3529, g35408, g3545, g3547, g35527, g3566, g35789, g36142, g3626, g36423, g36579, g36631, g3668,
g36776, g36785, g3682, g36904, g36906, g3700, g37025, g37116, g37183, g37255, g37262, g37369, g37506, g37639, g37641, g37660, g37697, g37898, g37911, g37950, g37992, g3804, g38041, g38042, g38329,
g38360, g38494, g38495, g38514, g38533, g38534, g38637, g38791, g38915, g38916, g39106, g39411, g39495, g396, g39682, g39725, g39772, g39783, g39787, g39991, g40004, g40005, g4002, g40048, g40177,
g40310, g40312, g40329, g40378, g40385, g40440, g40491, g406, g4075, g41104, g41230, g41271, g41281, g41556, g41724, g41737, g41867, g42004, g4203, g42057, g42142, g42154, g4220, g42298, g42325,
g42493, g42495, g42500, g42614, g42689, g42703, g42803, g42823, g42826, g42834, g42842, g42995, g43022, g43038, g43276, g43318, g43336, g43412, g43413, g43488, g43511, g43535, g43565, g43620, g43784,
g43891, g43925, g4393, g44126, g44165, g44184, g44284, g44314, g44347, g44350, g4437, g44374, g44450, g44451, g44602, g44634, g44719, g44740, g44764, g44772, g44819, g4483, g44858, g44874, g44935,
g44979, g44999, g45094, g45105, g45146, g45285, g45334, g45372, g45425, g45478, g45649, g45815, g45942, g4603, g46030, g4613, g4614, g4616, g46230, g46289, g46456, g46533, g46536, g46543, g46679,
g46913, g46927, g47064, g47136, g47137, g47276, g47476, g47620, g47642, g47653, g47808, g47884, g47909, g47949, g48046, g48067, g48070, g4808, g48086, g4810, g48170, g48194, g48337, g48495, g4871,
g4880, g48826, g4894, g4897, g48993, g49, g49163, g49179, g49195, g49229, g4935, g49672, g49688, g49699, g49867, g50003, g50005, g50238, g50256, g50284, g50335, g50499, g50514, g50542, g50585,
g50615, g50888, g50993, g51029, g51061, g51074, g51075, g51076, g51086, g51130, g51296, g51303, g51374, g51621, g51734, g51766, g51767, g51924, g52000, g52158, g52418, g52459, g52623, g52710, g52720,
g52724, g52791, g52833, g52869, g52897, g52911, g52998, g53042, g53153, g53293, g53314, g53617, g53759, g53777, g5421, g54219, g54361, g54459, g54660, g54762, g54891, g5498, g55067, g55139, g55440,
g55449, g55502, g55511, g55618, g55644, g55663, g55669, g55676, g55684, g55764, g55843, g5586, g56108, g56248, g56259, g56299, g56418, g56535, g56560, g56616, g56665, g5672, g56873, g5696, g57171,
g57181, g57307, g57509, g57548, g57592, g57611, g57839, g5787, g57932, g58002, g58517, g58531, g58569, g58690, g58760, g58926, g5900, g59071, g59388, g59443, g59454, g59517, g59520, g59522, g59592,
g59712, g59800, g5981, g59928, g60071, g6016, g60221, g6054, g60647, g60771, g6078, g6084, g60978, g61066, g61154, g61168, g61181, g6122, g61278, g61438, g61453, g61536, g61545, g61567, g61608,
g61648, g61656, g61770, g62042, g62054, g6210, g62234, g62244, g62299, g62418, g6245, g6251, g62596, g62640, g62656, g62769, g62797, g62977, g63082, g6313, g63235, g63355, g63377, g63498, g635,
g63500, g63517, g63526, g63632, g63651, g63832, g63973, g64103, g64207, g64248, g64259, g64264, g6435, g64428, g64447, g64448, g64481, g64558, g64608, g64648, g64692, g64855, g65024, g6507, g65072,
g65193, g65199, g65256, g65288, g65409, g65435, g65558, g6557, g65882, g65957, g66037, g66153, g66697, g66753, g66759, g66781, g66817, g66874, g66896, g66918, g67019, g67196, g67418, g67640, g67744,
g67849, g67897, g6798, g68102, g68251, g68298, g6844, g68798, g69174, g69271, g6932, g69555, g6975, g69766, g69819, g69861, g70090, g7017, g7025, g70255, g70360, g70429, g70538, g70579, g70692,
g70729, g70754, g70861, g70923, g70924, g70976, g7130, g71334, g7145, g71464, g7169, g71724, g7175, g71874, g72010, g7202, g72146, g72208, g72236, g72252, g72265, g72266, g72335, g72509, g72520,
g7273, g72944, g72957, g7310, g7312, g73133, g73134, g73374, g73439, g73446, g73462, g73856, g73857, g7386, g74086, g74087, g74303, g74450, g74460, g74549, g74550, g74694, g74793, g74803, g74804,
g74809, g74812, g74958, g7509, g75196, g75374, g75389, g75390, g75687, g75811, g7593, g76015, g76456, g76457, g7649, g76762, g76796, g76983, g7717, g77523, g77640, g77777, g77803, g77949, g78069,
g78142, g7825, g78466, g78467, g78625, g78691, g78708, g78709, g78741, g79146, g79354, g79461, g7957, g79678, g79946, g80015, g80159, g8056, g8104, g8128, g8129, g8155, g843, g8544, g8547,
g8568, g8569, g8604, g8644, g865, g8710, g8757, g8813, g9000, g903, g908, g909, g9260, g9343, g9352, g9416, g9513, g9515, g9601, g9607, g9653, g9863, g9864, g9894, g9919,
maker-scaffold00004-augustus-gene-2.30, maker-scaffold00004-snap-gene-1.42, maker-scaffold00017-snap-gene-1.65, maker-scaffold00030-augustus-gene-1.54, maker-scaffold00072-snap-gene-0.27, maker-scaffold00083-augustus-gene-1.38, maker-scaffold00125-snap-gene-0.42, maker-scaffold00136-snap-gene-0.36, maker-scaffold00158-augustus-gene-1.42, maker-scaffold00178-snap-gene-1.37, maker-scaffold00180-augustus-gene-1.13, maker-scaffold00186-snap-gene-0.41, maker-scaffold00213-augustus-gene-0.33, maker-scaffold00237-augustus-gene-0.27, maker-scaffold00267-augustus-gene-0.23, maker-scaffold00286-augustus-gene-0.28, maker-scaffold00327-snap-gene-0.44, maker-scaffold00340-augustus-gene-1.10, maker-scaffold00341-snap-gene-1.19, maker-scaffold00401-snap-gene-0.14, maker-scaffold00406-snap-gene-0.48, maker-scaffold00418-augustus-gene-0.47, maker-scaffold00418-snap-gene-1.11, maker-scaffold00610-augustus-gene-0.38, maker-scaffold00637-augustus-gene-0.42,
maker-scaffold00653-augustus-gene-0.44, maker-scaffold00662-snap-gene-0.38, maker-scaffold00671-snap-gene-0.45, maker-scaffold00774-augustus-gene-0.47, maker-scaffold00804-snap-gene-0.42, maker-scaffold00834-augustus-gene-0.36, maker-scaffold00859-snap-gene-0.59, maker-scaffold00861-snap-gene-0.27, maker-scaffold00890-augustus-gene-0.33, maker-scaffold00954-snap-gene-0.31, maker-scaffold00954-snap-gene-0.34, maker-scaffold00955-snap-gene-0.27, maker-scaffold01037-augustus-gene-0.41, maker-scaffold01049-augustus-gene-0.35, maker-scaffold01052-snap-gene-0.32, maker-scaffold01099-snap-gene-0.46, maker-scaffold01102-snap-gene-0.30, maker-scaffold01106-augustus-gene-0.39, maker-scaffold01116-augustus-gene-0.34, maker-scaffold01141-augustus-gene-0.28, maker-scaffold01219-augustus-gene-0.21, maker-scaffold01240-snap-gene-0.25, maker-scaffold01253-augustus-gene-0.23, maker-scaffold01312-snap-gene-0.36, maker-scaffold01380-snap-gene-0.37,
maker-scaffold01410-augustus-gene-0.37, maker-scaffold01448-augustus-gene-0.24, maker-scaffold01457-snap-gene-0.49, maker-scaffold01488-augustus-gene-0.39, maker-scaffold01495-augustus-gene-0.34, maker-scaffold01520-snap-gene-0.24, maker-scaffold01564-augustus-gene-0.45, maker-scaffold01601-augustus-gene-0.33, maker-scaffold01619-snap-gene-0.31, maker-scaffold01648-snap-gene-0.21, maker-scaffold01789-snap-gene-0.37, maker-scaffold01814-snap-gene-0.34, maker-scaffold01815-augustus-gene-0.26, maker-scaffold01883-augustus-gene-0.31, maker-scaffold01915-snap-gene-0.31, maker-scaffold01993-augustus-gene-0.24, maker-scaffold02046-augustus-gene-0.27, maker-scaffold02056-augustus-gene-0.28, maker-scaffold02060-snap-gene-0.43, maker-scaffold02120-snap-gene-0.34, maker-scaffold02145-snap-gene-0.28, maker-scaffold02186-augustus-gene-0.14, maker-scaffold02189-snap-gene-0.37, maker-scaffold02204-snap-gene-0.37, maker-scaffold02443-augustus-gene-0.23,
maker-scaffold02621-augustus-gene-0.23, maker-scaffold02638-snap-gene-0.35, maker-scaffold02654-snap-gene-0.39, maker-scaffold02654-snap-gene-0.41, maker-scaffold02689-augustus-gene-0.27, maker-scaffold02803-snap-gene-0.21, maker-scaffold02829-snap-gene-0.27, maker-scaffold02834-augustus-gene-0.18, maker-scaffold02862-augustus-gene-0.23, maker-scaffold03052-augustus-gene-0.22, maker-scaffold03056-snap-gene-0.18, maker-scaffold03189-augustus-gene-0.21, maker-scaffold03217-augustus-gene-0.14, maker-scaffold03217-snap-gene-0.15, maker-scaffold03404-snap-gene-0.31, maker-scaffold03422-augustus-gene-0.22, maker-scaffold03535-snap-gene-0.28, maker-scaffold03743-augustus-gene-0.13, maker-scaffold03832-snap-gene-0.25, maker-scaffold03868-snap-gene-0.16, maker-scaffold03988-augustus-gene-0.25, maker-scaffold04058-snap-gene-0.24, maker-scaffold04136-augustus-gene-0.12, maker-scaffold04203-snap-gene-0.20, maker-scaffold04336-snap-gene-0.28,
maker-scaffold04341-snap-gene-0.21, maker-scaffold04403-snap-gene-0.24, maker-scaffold04745-augustus-gene-0.12, maker-scaffold04813-snap-gene-0.23, maker-scaffold04967-snap-gene-0.10, maker-scaffold05042-augustus-gene-0.7, maker-scaffold05239-snap-gene-0.19, maker-scaffold05294-snap-gene-0.20, maker-scaffold05304-snap-gene-0.15, maker-scaffold05368-snap-gene-0.16, maker-scaffold05413-snap-gene-0.19, maker-scaffold05420-augustus-gene-0.11, maker-scaffold05426-augustus-gene-0.8, maker-scaffold05544-augustus-gene-0.8, maker-scaffold05589-augustus-gene-0.17, maker-scaffold05619-snap-gene-0.15, maker-scaffold05735-augustus-gene-0.13, maker-scaffold05788-augustus-gene-0.13, maker-scaffold05823-augustus-gene-0.12, maker-scaffold05834-augustus-gene-0.19, maker-scaffold05909-snap-gene-0.17, maker-scaffold06380-snap-gene-0.9, maker-scaffold06411-snap-gene-0.12, maker-scaffold06562-snap-gene-0.22, maker-scaffold06568-snap-gene-0.15,
maker-scaffold06617-snap-gene-0.13, maker-scaffold06644-augustus-gene-0.13, maker-scaffold06697-augustus-gene-0.10, maker-scaffold06730-augustus-gene-0.21, maker-scaffold06831-snap-gene-0.23, maker-scaffold06893-snap-gene-0.17, maker-scaffold06914-snap-gene-0.16, maker-scaffold06932-augustus-gene-0.7, maker-scaffold07197-augustus-gene-0.14, maker-scaffold07234-snap-gene-0.14, maker-scaffold07555-snap-gene-0.11, maker-scaffold07980-snap-gene-0.17, maker-scaffold08331-snap-gene-0.11, maker-scaffold08335-augustus-gene-0.10, maker-scaffold08352-snap-gene-0.7, maker-scaffold08522-snap-gene-0.17, maker-scaffold08526-augustus-gene-0.6, maker-scaffold08588-augustus-gene-0.18, maker-scaffold08643-augustus-gene-0.7, maker-scaffold08656-snap-gene-0.10, maker-scaffold09092-augustus-gene-0.2, maker-scaffold09253-snap-gene-0.13, maker-scaffold09261-snap-gene-0.19, maker-scaffold09442-augustus-gene-0.7, maker-scaffold09597-snap-gene-0.9,
maker-scaffold09614-augustus-gene-0.3, maker-scaffold09623-augustus-gene-0.11, maker-scaffold10045-snap-gene-0.13, maker-scaffold10505-snap-gene-0.8, maker-scaffold10660-snap-gene-0.19, maker-scaffold10942-augustus-gene-0.4, maker-scaffold11283-augustus-gene-0.9, maker-scaffold11289-augustus-gene-0.7, maker-scaffold11523-snap-gene-0.10, maker-scaffold11541-snap-gene-0.8, maker-scaffold11583-augustus-gene-0.6, maker-scaffold11722-snap-gene-0.10, maker-scaffold11845-augustus-gene-0.7, maker-scaffold12173-augustus-gene-0.10, maker-scaffold12304-snap-gene-0.13, maker-scaffold12331-augustus-gene-0.6, maker-scaffold12573-augustus-gene-0.11, maker-scaffold12992-augustus-gene-0.4, maker-scaffold13266-snap-gene-0.6, maker-scaffold13815-augustus-gene-0.4, maker-scaffold13828-augustus-gene-0.7, maker-scaffold13976-snap-gene-0.5, maker-scaffold14184-snap-gene-0.3, maker-scaffold14358-snap-gene-0.5, maker-scaffold14738-snap-gene-0.5,
maker-scaffold14907-augustus-gene-0.3, maker-scaffold15213-augustus-gene-0.2, maker-scaffold15542-snap-gene-0.5, maker-scaffold15778-augustus-gene-0.10, maker-scaffold15976-augustus-gene-0.4, maker-scaffold16412-snap-gene-0.8, maker-scaffold16654-snap-gene-0.3, maker-scaffold17093-snap-gene-0.7, maker-scaffold17157-snap-gene-0.6, maker-scaffold17270-augustus-gene-0.4, maker-scaffold17396-snap-gene-0.5, maker-scaffold21542-snap-gene-0.3, maker-scaffold23518-snap-gene-0.8, maker-scaffold24080-snap-gene-0.5, maker-scaffold24099-snap-gene-0.4, maker-scaffold25417-augustus-gene-0.3, maker-scaffold25939-snap-gene-0.4, maker-scaffold28206-augustus-gene-0.2, maker-scaffold28268-snap-gene-0.4, maker-scaffold29992-augustus-gene-0.2, maker-scaffold30703-snap-gene-0.0, maker-scaffold32698-snap-gene-0.3, maker-scaffold33143-snap-gene-0.3, maker-scaffold38442-augustus-gene-0.2, maker-scaffold40004-augustus-gene-0.5,
snap_masked-scaffold00105-abinit-gene-0.19, snap_masked-scaffold00178-abinit-gene-1.18, snap_masked-scaffold00274-abinit-gene-0.33, snap_masked-scaffold00339-abinit-gene-1.8, snap_masked-scaffold00473-abinit-gene-0.13, snap_masked-scaffold00516-abinit-gene-0.18, snap_masked-scaffold00708-abinit-gene-0.32, snap_masked-scaffold00717-abinit-gene-0.30, snap_masked-scaffold01241-abinit-gene-0.32, snap_masked-scaffold01337-abinit-gene-0.14, snap_masked-scaffold01473-abinit-gene-0.16, snap_masked-scaffold01650-abinit-gene-0.17, snap_masked-scaffold02066-abinit-gene-0.17, snap_masked-scaffold02286-abinit-gene-0.18, snap_masked-scaffold02613-abinit-gene-0.17, snap_masked-scaffold02614-abinit-gene-0.5, snap_masked-scaffold02904-abinit-gene-0.15, snap_masked-scaffold03084-abinit-gene-0.16, snap_masked-scaffold03714-abinit-gene-0.11, snap_masked-scaffold04470-abinit-gene-0.10, snap_masked-scaffold04517-abinit-gene-0.14, snap_masked-scaffold04675-abinit-gene-0.16, snap_masked-scaffold04694-abinit-gene-0.8, snap_masked-scaffold04932-abinit-gene-0.8, snap_masked-scaffold06278-abinit-gene-0.16,
snap_masked-scaffold06838-abinit-gene-0.8, snap_masked-scaffold07687-abinit-gene-0.7, snap_masked-scaffold07973-abinit-gene-0.11, snap_masked-scaffold08379-abinit-gene-0.11, snap_masked-scaffold09510-abinit-gene-0.2, snap_masked-scaffold10137-abinit-gene-0.3, snap_masked-scaffold11090-abinit-gene-0.4, snap_masked-scaffold12019-abinit-gene-0.1, snap_masked-scaffold13639-abinit-gene-0.4, snap_masked-scaffold14370-abinit-gene-0.4, snap_masked-scaffold15484-abinit-gene-0.3, snap_masked-scaffold15783-abinit-gene-0.1, snap_masked-scaffold17324-abinit-gene-0.4, snap_masked-scaffold23014-abinit-gene-0.2, snap_masked-scaffold28552-abinit-gene-0.2, snap_masked-scaffold28814-abinit-gene-0.7, snap_masked-scaffold31331-abinit-gene-0.3, snap_masked-scaffold36395-abinit-gene-0.5
